Organism: Corynebacterium mycetoides. Proteins placed by automatic annotation (unreviewed entries).

Sub-pathway: menaquinol from 1,4-dihydroxy-2-naphthoate
Step 1 of 2: 1,4-dihydroxy-2-naphthoate polyprenyltransferase (EC 2.5.1.74). Genes: menA (SAMN04488535_1853, A0A1G9QC86)
  an all-trans-polyprenyl diphosphate + 1,4-dihydroxy-2-naphthoate + H(+) = a 2-demethylmenaquinol + CO2 + diphosphate [RHEA:26478]
Step 2 of 2: demethylmenaquinone methyltransferase (EC 2.1.1.163). Genes: menG (SAMN04488535_1865, A0A1G9QDQ5)
  a 2-demethylmenaquinol + S-adenosyl-L-methionine = a menaquinol + S-adenosyl-L-homocysteine + H(+) [RHEA:42640]

Not placed at a step:
Member: o-succinylbenzoate synthase (EC 4.2.1.113). Genes: menC (SAMN04488535_1860, A0A1G9QE17)
  (1R,6R)-6-hydroxy-2-succinyl-cyclohexa-2,4-diene-1-carboxylate = 2-succinylbenzoate + H2O [RHEA:10196]
Member: 2-succinyl-5-enolpyruvyl-6-hydroxy-3-cyclohexene-1-carboxylic-acid synthase (EC 2.2.1.9). Genes: menD (SAMN04488535_1862, A0A1G9QCN6)
  isochorismate + 2-oxoglutarate + H(+) = 5-enolpyruvoyl-6-hydroxy-2-succinyl-cyclohex-3-ene-1-carboxylate + CO2 [RHEA:25593]
Member: 1,4-dihydroxy-2-naphthoyl-CoA synthase (EC 4.1.3.36). Genes: menB (SAMN04488535_1856, A0A1G9QC92)
  2-succinylbenzoyl-CoA + H(+) = 1,4-dihydroxy-2-naphthoyl-CoA + H2O [RHEA:26562]

Pathway: menaquinone biosynthesis (quinol/quinone metabolism) in Corynebacterium mycetoides.
